EMBL GEMs Syntrophobacter fumaroxidans MPOB: Transport, extracellular
Organism: Syntrophobacter fumaroxidans MPOB
28 reactions and 11 genes.
The model file names no subsystems; reactions are grouped by the subsystem or pathway that their identifiers have in BiGG, VMH, KEGG or MetaCyc, so a group may be only a fragment of its pathway.

- Acetoacetate [extracellular space] + H+ [extracellular space] ⇌ Acetoacetate [cytosol] + H+ [cytosol]. Acetoacetate transport via proton symport, no gene assigned.
- Acetaldehyde [extracellular space] ⇌ Acetaldehyde [cytosol]. Acetaldehyde reversible transport, spontaneous (no gene).
- L-Aspartate [extracellular space] + 3 H+ [extracellular space] → L-Aspartate [cytosol] + 3 H+ [cytosol]. L-asparate transport via proton symport (3 H), encoded by WP_011700775.1.
- Benzoate [extracellular space] ⇌ Benzoate [cytosol]. Benzoate transport (diffusion), spontaneous (no gene).
- CO2 [extracellular space] ⇌ CO2 [cytosol]. CO2 transporter via diffusion, spontaneous (no gene).
- ATP [cytosol] + H2O [cytosol] + Meso-2,6-Diaminoheptanedioate [extracellular space] → Meso-2,6-Diaminoheptanedioate [cytosol] + ADP [cytosol] + H+ [cytosol] + Phosphate [cytosol]. M-diaminopimelic acid ABC transport, no gene assigned.
- H+ [extracellular space] + D-Lactate [extracellular space] ⇌ H+ [cytosol] + D-Lactate [cytosol]. D lactate transport via proton symport, encoded by WP_011699721.1.
- ATP [cytosol] + H2O [cytosol] + Deoxyribose [extracellular space] → ADP [cytosol] + H+ [cytosol] + Phosphate [cytosol] + Deoxyribose [cytosol]. Deoxyribose transport via ABC system, no gene assigned.
- Ethanolamine [extracellular space] ⇌ Ethanolamine [cytosol]. Ethanolamine transport via diffusion  extracellular, no gene assigned.
- Formate [extracellular space] ⇌ Formate [cytosol]. Formate transport via diffusion, encoded by WP_011699552.1.
- Fumarate [extracellular space] + 3 H+ [extracellular space] → Fumarate [cytosol] + 3 H+ [cytosol]. Fumarate transport via proton symport (3 H), encoded by WP_011700775.1.
- Glycolate [extracellular space] + H+ [extracellular space] ⇌ Glycolate [cytosol] + H+ [cytosol]. Glycolate transport via proton symport, reversible, encoded by WP_011699721.1.
- H2O [extracellular space] ⇌ H2O [cytosol]. H2O transport via diffusion, encoded by WP_011698886.1 (can also be spontaneous).
- Hydrogen sulfide [extracellular space] ⇌ Hydrogen sulfide [cytosol]. H2St, spontaneous (no gene).
- H+ [extracellular space] + Potassium [extracellular space] → H+ [cytosol] + Potassium [cytosol]. Potassium reversible transport  via proton symport, encoded by WP_011697910.1 or WP_011700722.1.
- H+ [extracellular space] + L-Lactate [extracellular space] ⇌ H+ [cytosol] + L-Lactate [cytosol]. L lactate reversible transport via proton symport, encoded by WP_011699721.1.
- 3 H+ [extracellular space] + L-Malate [extracellular space] → 3 H+ [cytosol] + L-Malate [cytosol]. Malate transport via proton symport (3 H), encoded by WP_011700775.1.
- Methanol [extracellular space] ⇌ Methanol [cytosol]. Methanol diffusion, no gene assigned.
- Sodium [cytosol] + H+ [extracellular space] → H+ [cytosol] + Sodium [extracellular space]. Sodium proton antiporter  HNA is 11, encoded by WP_011698321.1 or WP_011699416.1.
- Ammonium [extracellular space] ⇌ Ammonium [cytosol]. Ammonia reversible transport, encoded by WP_011697598.1 (can also be spontaneous).
- Nitric oxide [extracellular space] ⇌ Nitric oxide [cytosol]. NO transport (diffusion), no gene assigned.
- O2 [extracellular space] ⇌ O2 [cytosol]. O2 transport  diffusion, spontaneous (no gene).
- H+ [extracellular space] + L-Proline [extracellular space] ⇌ H+ [cytosol] + L-Proline [cytosol]. L proline reversible transport via proton symport, encoded by WP_041439504.1.
- H+ [extracellular space] + Putrescine [extracellular space] → H+ [cytosol] + Putrescine [cytosol]. Putrescine transport in via proton symport, reversible, no gene assigned.
- Spermidine [cytosol] + H+ [extracellular space] → H+ [cytosol] + Spermidine [extracellular space]. Spermidine transport out via proton antiport, encoded by WP_011697424.1.
- 3 H+ [extracellular space] + Succinate [extracellular space] → 3 H+ [cytosol] + Succinate [cytosol]. Succintate transport via proton symport (3 H), encoded by WP_011700775.1.
- Uracil [extracellular space] ⇌ Uracil [cytosol]. Uracil transport via facilated diffusion, no gene assigned.
- Urea [extracellular space] ⇌ Urea [cytosol]. Urea transport via facilitate diffusion, no gene assigned.